UMP biosynthesis via salvage pathway in Corynebacterium marinum DSM 44953

Class: Pyrimidine metabolism. Proteins placed by automatic annotation (unreviewed entries).

Sub-pathway: UMP from uracil
Step 1 of 1: uracil phosphoribosyltransferase (EC 2.4.2.9). Genes: upp (B840_02495, A0A0B6TDW8)
  UMP + diphosphate = 5-phospho-alpha-D-ribose 1-diphosphate + uracil [RHEA:13017]
